One subsystem of AGORA2 uncultured Clostridium sp ERR1022467, a genome-scale metabolic model of uncultured Clostridium sp ERR1022467, version 2.01: 19 reactions and 44 genes.

1. Deoxyribokinase, EC 2.7.1.15
   ATP + 2-deoxy-D-ribose -> 2-deoxy-D-ribose 5-phosphate(2-) + ADP + H+  (cytosol)
   Genes: uncultured_Clostridium_sp_ERR1022467.RAST.CDS.4205 or uncultured_Clostridium_sp_ERR1022467.RAST.CDS.8435

2. 2-Deoxy-D-ribose-5-phosphate acetaldehyde-lyase, EC 4.1.2.4
   2-deoxy-D-ribose 5-phosphate(2-) <-> Acetaldehyde + Glyceraldehyde 3-phosphate  (cytosol)
   Genes: uncultured_Clostridium_sp_ERR1022467.RAST.CDS.7543 or uncultured_Clostridium_sp_ERR1022467.RAST.CDS.188

3. 2-dehydro-3-deoxy-D-gluconate-6-phosphate, EC 4.1.2.14
   2-Dehydro-3-deoxy-D-gluconate 6-phosphate <-> Glyceraldehyde 3-phosphate + Pyruvate  (cytosol)
   Genes: uncultured_Clostridium_sp_ERR1022467.RAST.CDS.3040 or uncultured_Clostridium_sp_ERR1022467.RAST.CDS.2530 or uncultured_Clostridium_sp_ERR1022467.RAST.CDS.6496 or uncultured_Clostridium_sp_ERR1022467.RAST.CDS.4114

4. Transaldolase, EC 2.2.1.2
   Glyceraldehyde 3-phosphate + Sedoheptulose 7-phosphate <-> D-Erythrose 4-phosphate + D-Fructose 6-phosphate  (cytosol)
   Genes: uncultured_Clostridium_sp_ERR1022467.RAST.CDS.2000 or uncultured_Clostridium_sp_ERR1022467.RAST.CDS.930 or uncultured_Clostridium_sp_ERR1022467.RAST.CDS.6536

5. Sedoheptulose 1,7-bisphosphate D-glyceraldehyde-3-phosphate-lyase, EC 4.1.2.13
   Sedoheptulose 1,7-bisphosphate <-> Dihydroxyacetone phosphate + D-Erythrose 4-phosphate  (cytosol)
   Genes: uncultured_Clostridium_sp_ERR1022467.RAST.CDS.331 or uncultured_Clostridium_sp_ERR1022467.RAST.CDS.6787 or uncultured_Clostridium_sp_ERR1022467.RAST.CDS.3331

6. Transketolase, EC 2.2.1.1
   D-Erythrose 4-phosphate + D-xylulose 5-phosphate(2-) <-> D-Fructose 6-phosphate + Glyceraldehyde 3-phosphate  (cytosol)
   Genes: (uncultured_Clostridium_sp_ERR1022467.RAST.CDS.1998 or uncultured_Clostridium_sp_ERR1022467.RAST.CDS.4186 or uncultured_Clostridium_sp_ERR1022467.RAST.CDS.932 or uncultured_Clostridium_sp_ERR1022467.RAST.CDS.7203) or (uncultured_Clostridium_sp_ERR1022467.RAST.CDS.4187 or uncultured_Clostridium_sp_ERR1022467.RAST.CDS.7204 or uncultured_Clostridium_sp_ERR1022467.RAST.CDS.1997 or uncultured_Clostridium_sp_ERR1022467.RAST.CDS.931)

7. Transketolase, EC 2.2.1.1
   alpha-D-Ribose 5-phosphate + D-xylulose 5-phosphate(2-) <-> Glyceraldehyde 3-phosphate + Sedoheptulose 7-phosphate  (cytosol)
   Genes: (uncultured_Clostridium_sp_ERR1022467.RAST.CDS.7203 or uncultured_Clostridium_sp_ERR1022467.RAST.CDS.4186 or uncultured_Clostridium_sp_ERR1022467.RAST.CDS.932 or uncultured_Clostridium_sp_ERR1022467.RAST.CDS.1998) or (uncultured_Clostridium_sp_ERR1022467.RAST.CDS.931 or uncultured_Clostridium_sp_ERR1022467.RAST.CDS.1997 or uncultured_Clostridium_sp_ERR1022467.RAST.CDS.7204 or uncultured_Clostridium_sp_ERR1022467.RAST.CDS.4187)

8. ATPSedoheptulose 7-phosphate 1-phosphotransferase, EC 2.7.1.11
   ATP + Sedoheptulose 7-phosphate -> ADP + H+ + Sedoheptulose 1,7-bisphosphate  (cytosol)
   Genes: uncultured_Clostridium_sp_ERR1022467.RAST.CDS.4230 or uncultured_Clostridium_sp_ERR1022467.RAST.CDS.134 or uncultured_Clostridium_sp_ERR1022467.RAST.CDS.7176 or uncultured_Clostridium_sp_ERR1022467.RAST.CDS.925 or uncultured_Clostridium_sp_ERR1022467.RAST.CDS.5892 or uncultured_Clostridium_sp_ERR1022467.RAST.CDS.5199

9. 2-Deoxy-D-Ribose 1-Phosphate 1, 5-Phosphomutase Ec:5.4.2.7
   2-Deoxy-D-ribose 1-phosphate <-> 2-deoxy-D-ribose 5-phosphate(2-)  (cytosol)
   Genes: uncultured_Clostridium_sp_ERR1022467.RAST.CDS.1996 or uncultured_Clostridium_sp_ERR1022467.RAST.CDS.191 or uncultured_Clostridium_sp_ERR1022467.RAST.CDS.4881

10. gluconokinase, EC 2.7.1.12
   ATP + D-gluconate -> 6-Phospho-D-gluconate + ADP + H+  (cytosol)
   Genes: uncultured_Clostridium_sp_ERR1022467.RAST.CDS.8109

11. 6-Phosphogluconolactonase, EC 3.1.1.31
   6-phospho-D-glucono-1,5-lactone + H2O -> 6-Phospho-D-gluconate + H+  (cytosol)
   Genes: uncultured_Clostridium_sp_ERR1022467.RAST.CDS.6251 or uncultured_Clostridium_sp_ERR1022467.RAST.CDS.1677

12. Phosphopentomutase, EC 5.4.2.-, 5.4.2.2, 5.4.2.7
   alpha-D-Ribose 1-phosphate <-> alpha-D-Ribose 5-phosphate  (cytosol)
   Genes: uncultured_Clostridium_sp_ERR1022467.RAST.CDS.4881 or uncultured_Clostridium_sp_ERR1022467.RAST.CDS.1996 or uncultured_Clostridium_sp_ERR1022467.RAST.CDS.191

13. Phosphoribosylpyrophosphate Synthetase, EC 2.7.6.1
   ATP + alpha-D-Ribose 5-phosphate <-> AMP + H+ + 5-Phospho-alpha-D-ribose 1-diphosphate  (cytosol)
   Genes: uncultured_Clostridium_sp_ERR1022467.RAST.CDS.904 or uncultured_Clostridium_sp_ERR1022467.RAST.CDS.1924 or uncultured_Clostridium_sp_ERR1022467.RAST.CDS.3185

14. Ribose-5-Phosphate Isomerase, EC 5.3.1.6
   alpha-D-Ribose 5-phosphate <-> D-ribulose 5-phosphate(2-)  (cytosol)
   Genes: uncultured_Clostridium_sp_ERR1022467.RAST.CDS.5175 or uncultured_Clostridium_sp_ERR1022467.RAST.CDS.6387

15. Ribulose 5-Phosphate 3-Epimerase, EC 5.1.3.1
   D-ribulose 5-phosphate(2-) <-> D-xylulose 5-phosphate(2-)  (cytosol)
   Genes: uncultured_Clostridium_sp_ERR1022467.RAST.CDS.2860 or uncultured_Clostridium_sp_ERR1022467.RAST.CDS.7927

16. Ribokinase, EC 2.7.1.15
   ATP + D-ribose -> ADP + H+ + alpha-D-Ribose 5-phosphate  (cytosol)
   Genes: uncultured_Clostridium_sp_ERR1022467.RAST.CDS.4205 or uncultured_Clostridium_sp_ERR1022467.RAST.CDS.8435

17. D-Ribulokinase, EC 2.7.1.47
   ATP + D-ribulose -> ADP + H+ + D-ribulose 5-phosphate(2-)  (cytosol)
   Genes: uncultured_Clostridium_sp_ERR1022467.RAST.CDS.1216

18. L-ribulokinase (L-ribulose), EC 2.7.1.16
   ATP + L-Ribulose -> ADP + H+ + L-Ribulose 5-phosphate  (cytosol)
   Genes: uncultured_Clostridium_sp_ERR1022467.RAST.CDS.1216

19. Xylulokinase, EC 2.7.1.17
   ATP + D-xylulose -> ADP + H+ + D-xylulose 5-phosphate(2-)  (cytosol)
   Genes: uncultured_Clostridium_sp_ERR1022467.RAST.CDS.1776 or uncultured_Clostridium_sp_ERR1022467.RAST.CDS.2284

Genes: uncultured_Clostridium_sp_ERR1022467.RAST.CDS.4205, uncultured_Clostridium_sp_ERR1022467.RAST.CDS.8435, uncultured_Clostridium_sp_ERR1022467.RAST.CDS.7543, uncultured_Clostridium_sp_ERR1022467.RAST.CDS.188, uncultured_Clostridium_sp_ERR1022467.RAST.CDS.3040, uncultured_Clostridium_sp_ERR1022467.RAST.CDS.2530, uncultured_Clostridium_sp_ERR1022467.RAST.CDS.6496, uncultured_Clostridium_sp_ERR1022467.RAST.CDS.4114, uncultured_Clostridium_sp_ERR1022467.RAST.CDS.331, uncultured_Clostridium_sp_ERR1022467.RAST.CDS.6787, uncultured_Clostridium_sp_ERR1022467.RAST.CDS.3331, uncultured_Clostridium_sp_ERR1022467.RAST.CDS.8109, uncultured_Clostridium_sp_ERR1022467.RAST.CDS.4230, uncultured_Clostridium_sp_ERR1022467.RAST.CDS.134, uncultured_Clostridium_sp_ERR1022467.RAST.CDS.7176, uncultured_Clostridium_sp_ERR1022467.RAST.CDS.925, uncultured_Clostridium_sp_ERR1022467.RAST.CDS.5892, uncultured_Clostridium_sp_ERR1022467.RAST.CDS.5199, uncultured_Clostridium_sp_ERR1022467.RAST.CDS.6251, uncultured_Clostridium_sp_ERR1022467.RAST.CDS.1677, uncultured_Clostridium_sp_ERR1022467.RAST.CDS.4881, uncultured_Clostridium_sp_ERR1022467.RAST.CDS.1996, uncultured_Clostridium_sp_ERR1022467.RAST.CDS.191, uncultured_Clostridium_sp_ERR1022467.RAST.CDS.904, uncultured_Clostridium_sp_ERR1022467.RAST.CDS.1924, uncultured_Clostridium_sp_ERR1022467.RAST.CDS.3185, uncultured_Clostridium_sp_ERR1022467.RAST.CDS.1216, uncultured_Clostridium_sp_ERR1022467.RAST.CDS.2860, uncultured_Clostridium_sp_ERR1022467.RAST.CDS.7927, uncultured_Clostridium_sp_ERR1022467.RAST.CDS.5175, uncultured_Clostridium_sp_ERR1022467.RAST.CDS.6387, uncultured_Clostridium_sp_ERR1022467.RAST.CDS.2000, uncultured_Clostridium_sp_ERR1022467.RAST.CDS.930, uncultured_Clostridium_sp_ERR1022467.RAST.CDS.6536, uncultured_Clostridium_sp_ERR1022467.RAST.CDS.7203, uncultured_Clostridium_sp_ERR1022467.RAST.CDS.4186, uncultured_Clostridium_sp_ERR1022467.RAST.CDS.932, uncultured_Clostridium_sp_ERR1022467.RAST.CDS.1998, uncultured_Clostridium_sp_ERR1022467.RAST.CDS.931, uncultured_Clostridium_sp_ERR1022467.RAST.CDS.1997, uncultured_Clostridium_sp_ERR1022467.RAST.CDS.7204, uncultured_Clostridium_sp_ERR1022467.RAST.CDS.4187, uncultured_Clostridium_sp_ERR1022467.RAST.CDS.1776, uncultured_Clostridium_sp_ERR1022467.RAST.CDS.2284

Subsystem: Pentose phosphate pathway